Pathway: Valine, leucine and isoleucine degradation - Aerococcus sanguinicola
KEGG pathway asan00280
Organism: Aerococcus sanguinicola (Prokaryotes > Bacteria > Bacilli > Aerococcus)
The steps and any description are KEGG's general ones. This genome's genes are matched to them by orthology.
Class: Metabolism > Amino acid metabolism

Reactions:
  L-Leucine <=> 4-Methyl-2-oxopentanoate. L-Leucine + 2-Oxoglutarate <=> 4-Methyl-2-oxopentanoate + L-Glutamate (R01090, EC 2.6.1.42). Catalysed by branched-chain amino acid aminotransferase: AWM72_03970.
  Enzyme N6-(dihydrolipoyl)lysine => Enzyme N6-(lipoyl)lysine. Enzyme N6-(dihydrolipoyl)lysine + NAD+ <=> Enzyme N6-(lipoyl)lysine + NADH + H+ (R07618, EC 1.8.1.4). Catalysed by dihydrolipoyl dehydrogenase: AWM72_02105.
  2-Methylacetoacetyl-CoA => Propanoyl-CoA + Acetyl-CoA. Propanoyl-CoA + Acetyl-CoA <=> CoA + 2-Methylacetoacetyl-CoA (R00927, EC 2.3.1.16). Catalysed by acetyl-CoA acyltransferase: AWM72_00505.
  Acetyl-CoA <=> Acetoacetyl-CoA. 2 Acetyl-CoA <=> CoA + Acetoacetyl-CoA (R00238, EC 2.3.1.16). Catalysed by acetyl-CoA acyltransferase: AWM72_00505.
  Acetyl-CoA + Acetoacetyl-CoA => (S)-3-Hydroxy-3-methylglutaryl-CoA. (S)-3-Hydroxy-3-methylglutaryl-CoA + CoA <=> Acetyl-CoA + H2O + Acetoacetyl-CoA (R01978, EC 2.3.3.10). Catalysed by hydroxymethylglutaryl-CoA synthase: AWM72_02195.
  (S)-3-Hydroxyisobutyrate <=> (S)-Methylmalonate semialdehyde. (S)-3-Hydroxyisobutyrate + NAD+ <=> (S)-Methylmalonate semialdehyde + NADH + H+ (R05066, EC 1.1.1.31). Catalysed by 3-hydroxyisobutyrate dehydrogenase: AWM72_01615.
  (S)-Methylmalonate semialdehyde => Methylmalonate. (S)-Methylmalonate semialdehyde + NAD+ + H2O <=> Methylmalonate + NADH + H+ (R03869, EC 1.2.1.3). Catalysed by aldehyde dehydrogenase (NAD+): AWM72_05845, AWM72_05480, AWM72_02690.
  L-Valine <=> 3-Methyl-2-oxobutanoic acid. L-Valine + 2-Oxoglutarate <=> 3-Methyl-2-oxobutanoic acid + L-Glutamate (R01214, EC 2.6.1.42). Catalysed by branched-chain amino acid aminotransferase: AWM72_03970.
  L-Isoleucine <=> (S)-3-Methyl-2-oxopentanoic acid. L-Isoleucine + 2-Oxoglutarate <=> (S)-3-Methyl-2-oxopentanoic acid + L-Glutamate (R02199, EC 2.6.1.42). Catalysed by branched-chain amino acid aminotransferase: AWM72_03970.
